Protein lipoylation via exogenous pathway in Thermococcus sibiricus MM 739

Class: Protein modification. Proteins placed by automatic annotation (unreviewed entries).

Sub-pathway: protein N(6)-(lipoyl)lysine from lipoate
Step 1 of 2: lipoate--protein ligase (EC 6.3.1.20). Genes: TSIB_1924 (C5ZZZ2)
  L-lysyl-[lipoyl-carrier protein] + (R)-lipoate + ATP = N(6)-[(R)-lipoyl]-L-lysyl-[lipoyl-carrier protein] + AMP + diphosphate + H(+) [RHEA:49288]

Not placed at a step:
Other members. Genes: TSIB_1644 (C6A500)
